EMBL GEMs Bacillus enclensis SGD 1123: Pyrimidine metabolism
Organism: Bacillus enclensis SGD 1123
4 reactions and 3 genes.
The model file names no subsystems; reactions are grouped by the subsystem or pathway that their identifiers have in BiGG, VMH, KEGG or MetaCyc, so a group may be only a fragment of its pathway.

1. DCMP deaminase, EC 3.5.4.12
   DCMP + H+ + H2O <-> DUMP + Ammonium  (cytosol)
   Genes: WP_058297824.1

2. Pyrimidine-nucleoside phosphorylase (cytosine), EC 2.4.2.2
   Cytosine + Alpha-D-Ribose 1-phosphate -> Cytidine + Phosphate  (cytosol)
   Genes: WP_032087823.1

3. ITP:cytidine 5'-phosphotransferase, EC 2.7.1.48
   Cytidine + ITP -> CMP + H+ + IDP  (cytosol)
   Genes: WP_058297841.1

4. Uridine kinase (ITP:Uridine), EC 2.7.1.48
   ITP + Uridine -> H+ + IDP + UMP  (cytosol)
   Genes: WP_058297841.1